Organism: Siphonobacter aquaeclarae. Proteins placed by automatic annotation (unreviewed entries).

Other members. Genes: SAMN04488090_2491 (A0A1G9Q6Z7)

Pathway: nitrate reduction (assimilation) (nitrogen metabolism) in Siphonobacter aquaeclarae.
